Organism: Mytilinidion resinicola. Proteins placed by automatic annotation (unreviewed entries).

Sub-pathway: D-glucuronate from myo-inositol
Step 1 of 1: inositol oxygenase (EC 1.13.99.1). Genes: BDZ99DRAFT_463742 (A0A6A6YLM8)
  myo-inositol + O2 = D-glucuronate + H2O + H(+) [RHEA:23696]

Pathway: myo-inositol degradation into D-glucuronate (polyol metabolism) in Mytilinidion resinicola.
